C21-steroid hormone metabolism in Scytalopus superciliaris

Class: Lipid metabolism. Proteins placed by automatic annotation (unreviewed entries).

Member: cholesterol monooxygenase (side-chain-cleaving) (EC 1.14.15.6). Genes: Cyp11a1_0 (SCYSUP_R09828, A0A7L1Z6V5), Cyp11a1_1 (SCYSUP_R15303, A0A7L1Z7D9)
  6 reduced [adrenodoxin] + cholesterol + 3 O2 + 6 H(+) = 4-methylpentanal + pregnenolone + 6 oxidized [adrenodoxin] + 4 H2O [RHEA:35739]
